MapMan bin: Multi-process regulation > TOR (Target Of Rapamycin) signalling > TORC complex > regulatory component RAPTOR
Species: Ananas comosus
Database: MapMan bin assignment (PLAZA 5.0)
Identifier: 27.10.1.2
Parent bin: Multi-process regulation > TOR (Target Of Rapamycin) signalling > TORC complex

Genes assigned to this bin (1):
- Aco007098
